# Coenzyme metabolism > tetrapyrrol biosynthesis > 5-aminolevulinic acid formation

Organism: Lonicera japonica
Source: MapMan bin assignment (PLAZA 5.0)

Coenzyme metabolism > tetrapyrrol biosynthesis > 5-aminolevulinic acid formation > glutamyl-tRNA synthetase (GluRS) (2):
Lj5C170T16, Lj9C409G5

Coenzyme metabolism > tetrapyrrol biosynthesis > 5-aminolevulinic acid formation > glutamyl-tRNA reductase (2):
- Lj4A82G23
- Lj9A341T44

Coenzyme metabolism > tetrapyrrol biosynthesis > 5-aminolevulinic acid formation > glutamyl-tRNA reductase regulation (4):
- Lj6C21T3
- Lj6A3G42
- Lj9C535T4
- Lj5A32G57

Coenzyme metabolism > tetrapyrrol biosynthesis > 5-aminolevulinic acid formation > glutamate-1-semialdehyde-2,1-aminomutase (1):
Lj9C482T3

Identifier: 7.12.1
Parent bin: Coenzyme metabolism > tetrapyrrol biosynthesis
Child terms with annotated genes: Coenzyme metabolism > tetrapyrrol biosynthesis > 5-aminolevulinic acid formation > glutamyl-tRNA synthetase (GluRS) (2); Coenzyme metabolism > tetrapyrrol biosynthesis > 5-aminolevulinic acid formation > glutamyl-tRNA reductase (2); Coenzyme metabolism > tetrapyrrol biosynthesis > 5-aminolevulinic acid formation > glutamyl-tRNA reductase regulation (4); Coenzyme metabolism > tetrapyrrol biosynthesis > 5-aminolevulinic acid formation > glutamate-1-semialdehyde-2,1-aminomutase (1)
